One subsystem of Path2Models BMID000000140783, a genome-scale metabolic model of Cupriavidus taiwanensis LMG 19424: 11 reactions and 16 genes.
The model assigns no subsystems; reactions are grouped by the KEGG pathway of their KEGG reaction, so a group may be only a fragment of its pathway. Arrows are two-way because the pipeline did not curate directions.

1. acetaldehyde:NAD+ oxidoreductase (CoA-acetylating), EC 1.2.1.10
   H(+) + NADH(2-) + acetyl-CoA(4-) ⇌ CoA + acetaldehyde + NAD(+)  (intracellular)
   Genes: RALTA_RS17695 [RALTA_B0400] or MetaCyc_GJNE_4843_MONOMER or MetaCyc_GJNE_1588_MONOMER or MetaCyc_GJNE_3616_MONOMER

2. 4-hydroxy-2-oxopentanoate pyruvate-lyase (acetaldehyde-forming), EC 4.1.3.39
   pyruvate + acetaldehyde ⇌ 4-hydroxy-2-oxopentanoate  (intracellular)
   Genes: dmpG [RALTA_B0399] or MetaCyc_GJNE_3615_MONOMER

3. R02601, EC 4.2.1.-, 4.2.1.80
   H2O + 2-Hydroxy-2,4-pentadienoate ⇌ 4-hydroxy-2-oxopentanoate  (intracellular)
   Genes: dmpE [RALTA_B0401] or MetaCyc_GJNE_86_MONOMER or MetaCyc_GJNE_3617_MONOMER

4. salicylate,NADH:oxygen oxidoreductase (1-hydroxylating, decarboxylating), EC 1.14.13.1
   2 H(+) + NADH(2-) + salicylate + dioxygen ⇌ CO(2) + catechol + H2O + NAD(+)  (intracellular)
   Genes: RALTA_RS18570 [RALTA_B0587] or MetaCyc_GJNE_533_MONOMER or MetaCyc_GJNE_849_MONOMER

5. R05411, EC 1.13.11.-
   H(+) + 2-Hydroxy-6-oxo-6-(2-hydroxyphenyl)-hexa-2,4-dienoate ⇌ biphenyl-2,2',3-triol + dioxygen  (intracellular)

6. 9H-carbazole,NADPH:oxygen oxidoreductase (2,3-hydroxylating), EC 1.14.12.22
   H(+) + 9H-carbazole + dioxygen + NADPH ⇌ 2'-aminobiphenyl-2,3-diol + NADP(+)  (intracellular)

7. R05415, EC 1.13.11.-, 1.13.11.39
   H(+) + 2-Hydroxy-6-oxo-(2'-aminophenyl)-hexa-2,4-dienoate ⇌ 2'-aminobiphenyl-2,3-diol + dioxygen  (intracellular)
   Genes: MetaCyc_GJNE_3710_MONOMER

8. Biphenyl-2,3-diol:oxygen 1,2-oxidoreductase (decyclizing), EC 1.13.11.39
   H(+) + 2,6-Dioxo-6-phenylhexa-3-enoate ⇌ biphenyl-2,3-diol + dioxygen  (intracellular)
   Genes: MetaCyc_GJNE_3710_MONOMER

9. 2-hydroxy-6-oxo-(2'-aminophenyl)-hexa-2,4-dienoate benzoylhydrolase, EC 3.7.1.-, 3.7.1.13
   H2O + 2-Hydroxy-6-oxo-(2'-aminophenyl)-hexa-2,4-dienoate ⇌ H(+) + anthranilate + 2-Hydroxy-2,4-pentadienoate  (intracellular)

10. 2-hydroxy-6-oxo-6-(2-hydroxyphenyl)-hexa-2,4-dienoate benzoylhydrolase, EC 3.7.1.8
   H2O + 2-Hydroxy-6-oxo-6-(2-hydroxyphenyl)-hexa-2,4-dienoate ⇌ H(+) + salicylate + 2-Hydroxy-2,4-pentadienoate  (intracellular)
   Genes: MetaCyc_GJNE_3620_MONOMER

11. R03966, EC 5.3.2.-, 5.3.2.6
   (3E)-2-oxohex-3-enedioate ⇌ (3E)-2-oxohex-3-enedioate  (intracellular)
   Genes: RALTA_RS10935 [RALTA_A2255] or RALTA_RS12925 [RALTA_A2657]

Genes: dmpG, MetaCyc_GJNE_3615_MONOMER, dmpE, MetaCyc_GJNE_86_MONOMER, MetaCyc_GJNE_3617_MONOMER, RALTA_RS10935, RALTA_RS12925, RALTA_RS17695, MetaCyc_GJNE_4843_MONOMER, MetaCyc_GJNE_1588_MONOMER, MetaCyc_GJNE_3616_MONOMER, RALTA_RS18570, MetaCyc_GJNE_533_MONOMER, MetaCyc_GJNE_849_MONOMER, MetaCyc_GJNE_3710_MONOMER, MetaCyc_GJNE_3620_MONOMER

Subsystem: Dioxin degradation